Organism: Helianthus annuus
Source: MapMan bin assignment (PLAZA 5.0)

Genes assigned to this bin (1):
- HanXRQChr01g0028141

MapMan bin: DNA damage response > homologous recombination repair (HR) > Smc5-Smc6 complex > NSE2-SMC5-SMC6 subcomplex > component SMC6
Identifier: 14.3.6.1.2
Parent bin: DNA damage response > homologous recombination repair (HR) > Smc5-Smc6 complex > NSE2-SMC5-SMC6 subcomplex
